Organism: Oryza brachyantha
Source: PlantRegMap (part 3 of 3)
Method: promoter scan with the factor's binding motif, no further support

Genes with the motif in their promoter, continued:
OB07G15250 OB07G15260 OB07G15280 OB07G15310 OB07G15330 OB07G15410 OB07G15540 OB07G15550 OB07G15560 OB07G15660 OB07G15700 OB07G15740 OB07G15750 OB07G15760 OB07G15780 OB07G15810 OB07G15820 OB07G15840 OB07G15850 OB07G15860 OB07G15890 OB07G15910 OB07G15930 OB07G15940 OB07G16030
OB07G16040 OB07G16060 OB07G16090 OB07G16100 OB07G16140 OB07G16160 OB07G16170 OB07G16400 OB07G16490 OB07G16540 OB07G16560 OB07G16580 OB07G16630 OB07G16720 OB07G16730 OB07G16750 OB07G16760 OB07G16780 OB07G16810 OB07G16850 OB07G16940 OB07G16960 OB07G17010 OB07G17020 OB07G17030
OB07G17070 OB07G17110 OB07G17130 OB07G17140 OB07G17300 OB07G17360 OB07G17410 OB07G17420 OB07G17440 OB07G17450 OB07G17480 OB07G17550 OB07G17570 OB07G17660 OB07G17700 OB07G17710 OB07G17740 OB07G17790 OB07G17900 OB07G17910 OB07G17950 OB07G17970 OB07G18030 OB07G18040 OB07G18120
OB07G18160 OB07G18210 OB07G18320 OB07G18330 OB07G18350 OB07G18390 OB07G18620 OB07G18640 OB07G18660 OB07G18700 OB07G18770 OB07G18780 OB07G18810 OB07G18850 OB07G18870 OB07G18940 OB07G18980 OB07G19010 OB07G19050 OB07G19070 OB07G19080 OB07G19160 OB07G19180 OB07G19190 OB07G19280
OB07G19300 OB07G19480 OB07G19580 OB07G19610 OB07G19620 OB07G19660 OB07G19800 OB07G19810 OB07G19860 OB07G19880 OB07G19890 OB07G19900 OB07G19970 OB07G19980 OB07G20020 OB07G20050 OB07G20070 OB07G20090 OB07G20100 OB07G20130 OB07G20200 OB07G20250 OB07G20260 OB07G20320 OB07G20330
OB07G20340 OB07G20350 OB07G20490 OB07G20620 OB07G20630 OB07G20650 OB07G20720 OB07G20740 OB07G20750 OB07G20760 OB07G20870 OB07G20880 OB07G20890 OB07G20900 OB07G20910 OB07G20940 OB07G20990 OB07G21000 OB07G21020 OB07G21140 OB07G21240 OB07G21280 OB07G21290 OB07G21390 OB07G21410
OB07G21440 OB07G21490 OB07G21600 OB07G21610 OB07G21620 OB07G21660 OB07G21730 OB07G21780 OB07G21800 OB07G21820 OB07G21970 OB07G21980 OB07G22000 OB07G22190 OB07G22340 OB07G22400 OB07G22410 OB07G22450 OB07G22650 OB07G22850 OB07G22870 OB07G22920 OB07G22950 OB07G22970 OB07G22980
OB07G22990 OB07G23000 OB07G23010 OB07G23040 OB07G23160 OB07G23220 OB07G23230 OB07G23250 OB07G23260 OB07G23380 OB07G23390 OB07G23500 OB07G23590 OB07G23660 OB07G23760 OB07G23840 OB07G23850 OB07G23880 OB07G23900 OB07G23910 OB07G24110 OB07G24190 OB07G24210 OB07G24280 OB07G24290
OB07G24300 OB07G24450 OB07G24470 OB07G24510 OB07G24610 OB07G24650 OB07G24750 OB07G24780 OB07G24870 OB07G24890 OB07G24930 OB07G25090 OB07G25130 OB07G25140 OB07G25260 OB07G25330 OB07G25400 OB07G25440 OB07G25450 OB07G25540 OB07G25560 OB07G25580 OB07G25710 OB07G25760 OB07G25800
OB07G25900 OB07G25910 OB07G25920 OB07G25990 OB07G26000 OB07G26040 OB07G26170 OB07G26190 OB07G26210 OB07G26270 OB07G26380 OB07G26400 OB07G26440 OB07G26450 OB07G26460 OB07G26520 OB07G26530 OB07G26550 OB07G26560 OB07G26580 OB07G26610 OB07G26620 OB07G26700 OB07G26760 OB07G26770
OB07G26870 OB07G26900 OB07G26920 OB07G26940 OB07G26990 OB07G27040 OB07G27080 OB07G27130 OB07G27160 OB07G27200 OB07G27220 OB07G27250 OB07G27260 OB07G27350 OB07G27450 OB07G27480 OB07G27520 OB07G27580 OB07G27650 OB07G27720 OB07G27730 OB07G27870 OB07G27960 OB07G28110 OB07G28180
OB07G28210 OB07G28260 OB07G28290 OB07G28300 OB07G28310 OB07G28320 OB07G28370 OB07G28380 OB07G28400 OB07G28510 OB07G28520 OB07G28560 OB07G28590 OB07G28600 OB07G28610 OB07G28650 OB07G28680 OB07G28690 OB07G28700 OB07G28710 OB07G28720 OB07G28760 OB07G28850 OB07G29190 OB07G29200
OB07G29210 OB07G29220 OB07G29590 OB07G29710 OB07G29720 OB07G29730 OB07G29740 OB07G29780 OB07G29800 OB07G29810 OB07G29850 OB07G29860 OB07G29870 OB07G29880 OB07G29890 OB07G29920 OB07G30030 OB07G30110 OB07G30140 OB07G30260 OB07G30330 OB07G30360 OB07G30370 OB07G30380 OB07G30400
OB07G30440 OB07G30470 OB07G30590 OB07G30600 OB07G30640 OB07G30650 OB07G30670 OB07G30700 OB07G30720 OB07G30840 OB07G30940 OB07G31080 OB07G31090 OB07G31110 OB07G31120 OB07G31150 OB07G31170 OB07G31180 OB07G31230 OB07G31250 OB07G31260 OB07G31270 OB07G31310 OB07G31350 OB07G31550
OB07G31600 OB07G31650 OB07G31670 OB07G31760 OB07G31800 OB07G31840 OB07G31990 OB07G32010 OB07G32020 OB07G32030 OB07G32060 OB07G32080 OB07G32150 OB07G32240 OB07G32250 OB07G32300 OB07G32320 OB07G32330 OB07G32400 OB07G32430 OB07G32500 OB07G32520 OB07G32540 OB07G32570 OB07G32580
OB07G32600 OB07G32650 OB07G32660 OB07G32710 OB07G32750 OB07G32760 OB07G32810 OB07G32820 OB07G32880 OB07G32950 OB07G32970 OB07G33000 OB07G33030 OB08G10080 OB08G10140 OB08G10170 OB08G10180 OB08G10210 OB08G10240 OB08G10270 OB08G10280 OB08G10310 OB08G10320 OB08G10340 OB08G10350
OB08G10390 OB08G10410 OB08G10420 OB08G10470 OB08G10490 OB08G10500 OB08G10530 OB08G10540 OB08G10550 OB08G10570 OB08G10580 OB08G10600 OB08G10610 OB08G10620 OB08G10630 OB08G10660 OB08G10700 OB08G10710 OB08G10740 OB08G10750 OB08G10760 OB08G10820 OB08G10830 OB08G10850 OB08G10880
OB08G11120 OB08G11130 OB08G11180 OB08G11190 OB08G11200 OB08G11290 OB08G11310 OB08G11320 OB08G11390 OB08G11400 OB08G11530 OB08G11570 OB08G11580 OB08G11610 OB08G11620 OB08G11730 OB08G11740 OB08G11770 OB08G11930 OB08G11950 OB08G11980 OB08G12030 OB08G12070 OB08G12170 OB08G12180
OB08G12210 OB08G12240 OB08G12250 OB08G12260 OB08G12310 OB08G12400 OB08G12420 OB08G12490 OB08G12550 OB08G12690 OB08G12700 OB08G12840 OB08G12960 OB08G13100 OB08G13110 OB08G13130 OB08G13140 OB08G13220 OB08G13240 OB08G13260 OB08G13300 OB08G13390 OB08G13470 OB08G13480 OB08G13500
OB08G13520 OB08G13530 OB08G13610 OB08G13620 OB08G13630 OB08G13650 OB08G13660 OB08G13680 OB08G13690 OB08G13710 OB08G13820 OB08G13900 OB08G13910 OB08G13920 OB08G13930 OB08G13940 OB08G13960 OB08G13970 OB08G14010 OB08G14040 OB08G14060 OB08G14120 OB08G14130 OB08G14150 OB08G14190
OB08G14200 OB08G14400 OB08G14430 OB08G14460 OB08G14470 OB08G14540 OB08G14670 OB08G14810 OB08G14820 OB08G14830 OB08G14900 OB08G14920 OB08G14950 OB08G14980 OB08G14990 OB08G15020 OB08G15040 OB08G15090 OB08G15230 OB08G15240 OB08G15290 OB08G15330 OB08G15340 OB08G15400 OB08G15410
OB08G15440 OB08G15660 OB08G15810 OB08G15890 OB08G15970 OB08G15980 OB08G16010 OB08G16120 OB08G16170 OB08G16230 OB08G16250 OB08G16270 OB08G16280 OB08G16300 OB08G16400 OB08G16410 OB08G16430 OB08G16440 OB08G16460 OB08G16470 OB08G16500 OB08G16530 OB08G16630 OB08G16660 OB08G16690
OB08G16710 OB08G16720 OB08G16740 OB08G16770 OB08G16830 OB08G16950 OB08G16970 OB08G17020 OB08G17030 OB08G17040 OB08G17090 OB08G17130 OB08G17180 OB08G17260 OB08G17280 OB08G17290 OB08G17300 OB08G17350 OB08G17360 OB08G17390 OB08G17400 OB08G17430 OB08G17500 OB08G17560 OB08G17660
OB08G17700 OB08G17750 OB08G17800 OB08G17880 OB08G17920 OB08G17940 OB08G17980 OB08G18030 OB08G18080 OB08G18170 OB08G18180 OB08G18250 OB08G18260 OB08G18300 OB08G18350 OB08G18360 OB08G18420 OB08G18470 OB08G18480 OB08G18490 OB08G18520 OB08G18550 OB08G18640 OB08G18710 OB08G18830
OB08G18850 OB08G18940 OB08G18950 OB08G18980 OB08G18990 OB08G19020 OB08G19050 OB08G19080 OB08G19230 OB08G19320 OB08G19430 OB08G19450 OB08G19460 OB08G19510 OB08G19530 OB08G19590 OB08G19620 OB08G19660 OB08G19710 OB08G19740 OB08G19760 OB08G19790 OB08G19810 OB08G19820 OB08G19830
OB08G19850 OB08G19870 OB08G19940 OB08G19970 OB08G20050 OB08G20060 OB08G20090 OB08G20210 OB08G20340 OB08G20400 OB08G20510 OB08G20640 OB08G20790 OB08G20880 OB08G20890 OB08G20960 OB08G21100 OB08G21160 OB08G21190 OB08G21230 OB08G21240 OB08G21270 OB08G21350 OB08G21380 OB08G21390
OB08G21510 OB08G21520 OB08G21580 OB08G21590 OB08G21600 OB08G21670 OB08G21700 OB08G21770 OB08G21780 OB08G21870 OB08G21900 OB08G21920 OB08G21940 OB08G21980 OB08G21990 OB08G22010 OB08G22020 OB08G22030 OB08G22050 OB08G22070 OB08G22090 OB08G22100 OB08G22110 OB08G22130 OB08G22220
OB08G22230 OB08G22260 OB08G22310 OB08G22320 OB08G22400 OB08G22410 OB08G22430 OB08G22500 OB08G22550 OB08G22560 OB08G22680 OB08G22710 OB08G22830 OB08G22890 OB08G22950 OB08G22960 OB08G23060 OB08G23110 OB08G23150 OB08G23210 OB08G23230 OB08G23250 OB08G23320 OB08G23340 OB08G23460
OB08G23470 OB08G23530 OB08G23560 OB08G23580 OB08G23600 OB08G23610 OB08G23700 OB08G23720 OB08G23760 OB08G23880 OB08G23890 OB08G24080 OB08G24150 OB08G24190 OB08G24210 OB08G24250 OB08G24290 OB08G24360 OB08G24400 OB08G24440 OB08G24450 OB08G24530 OB08G24610 OB08G24660 OB08G24670
OB08G24920 OB08G24930 OB08G24990 OB08G25160 OB08G25280 OB08G25290 OB08G25330 OB08G25360 OB08G25410 OB08G25470 OB08G25490 OB08G25550 OB08G25560 OB08G25600 OB08G25610 OB08G25700 OB08G25710 OB08G25720 OB08G25740 OB08G25770 OB08G25800 OB08G25950 OB08G26010 OB08G26020 OB08G26030
OB08G26080 OB08G26170 OB08G26190 OB08G26320 OB08G26380 OB08G26430 OB08G26440 OB08G26450 OB08G26470 OB08G26490 OB08G26570 OB08G26590 OB08G26750 OB08G26770 OB08G26790 OB08G26830 OB08G26850 OB08G26860 OB08G26890 OB08G26910 OB08G26920 OB08G26940 OB08G26980 OB08G27000 OB08G27010
OB08G27020 OB08G27040 OB08G27100 OB08G27130 OB08G27160 OB08G27280 OB08G27370 OB08G27440 OB08G27460 OB08G27480 OB08G27490 OB08G27540 OB08G27580 OB08G27590 OB08G27680 OB08G27690 OB08G27720 OB08G27790 OB08G27810 OB08G27890 OB08G27900 OB08G27930 OB08G27990 OB08G28020 OB08G28040
OB08G28050 OB08G28060 OB08G28080 OB08G28100 OB08G28140 OB08G28190 OB08G28320 OB08G28370 OB08G28430 OB08G28470 OB08G28540 OB08G28670 OB08G28690 OB08G28750 OB08G28810 OB08G28830 OB08G28850 OB08G28870 OB08G28940 OB08G28950 OB08G29070 OB08G29090 OB08G29100 OB08G29150 OB08G29300
OB08G29310 OB08G29370 OB08G29390 OB08G29490 OB08G29500 OB08G29510 OB08G29560 OB08G29610 OB08G29620 OB08G29640 OB08G29850 OB08G29890 OB08G29950 OB08G30040 OB08G30070 OB08G30080 OB08G30150 OB08G30170 OB08G30230 OB08G30250 OB08G30270 OB08G30280 OB08G30290 OB08G30300 OB08G30310
OB08G30350 OB08G30360 OB08G30380 OB08G30470 OB08G30480 OB08G30500 OB08G30510 OB08G30520 OB08G30530 OB08G30540 OB08G30580 OB08G30610 OB08G30620 OB08G30630 OB08G30730 OB08G30750 OB08G30780 OB08G30800 OB08G30810 OB08G30830 OB08G30840 OB08G30850 OB08G30870 OB08G30890 OB08G30910
OB08G30940 OB08G30970 OB09G10010 OB09G10030 OB09G10060 OB09G10160 OB09G10200 OB09G10260 OB09G10270 OB09G10330 OB09G10380 OB09G10400 OB09G10450 OB09G10490 OB09G10540 OB09G10550 OB09G10620 OB09G10640 OB09G10650 OB09G10670 OB09G10720 OB09G10730 OB09G10740 OB09G10840 OB09G10920
OB09G10940 OB09G10950 OB09G11010 OB09G11200 OB09G11220 OB09G11230 OB09G11270 OB09G11290 OB09G11330 OB09G11360 OB09G11380 OB09G11440 OB09G11450 OB09G11540 OB09G11570 OB09G11660 OB09G11790 OB09G11800 OB09G11900 OB09G11940 OB09G12010 OB09G12090 OB09G12130 OB09G12140 OB09G12190
OB09G12200 OB09G12310 OB09G12340 OB09G12390 OB09G12410 OB09G12450 OB09G12530 OB09G12550 OB09G12740 OB09G12760 OB09G12770 OB09G12820 OB09G12850 OB09G12870 OB09G12880 OB09G12930 OB09G13020 OB09G13140 OB09G13180 OB09G13190 OB09G13200 OB09G13220 OB09G13240 OB09G13280 OB09G13360
OB09G13460 OB09G13540 OB09G13600 OB09G13650 OB09G13680 OB09G13730 OB09G13810 OB09G13970 OB09G14000 OB09G14040 OB09G14110 OB09G14340 OB09G14350 OB09G14400 OB09G14520 OB09G14590 OB09G14690 OB09G14700 OB09G14710 OB09G14740 OB09G14760 OB09G14770 OB09G14790 OB09G14820 OB09G14870
OB09G14880 OB09G14900 OB09G14990 OB09G15030 OB09G15110 OB09G15120 OB09G15200 OB09G15310 OB09G15340 OB09G15380 OB09G15480 OB09G15550 OB09G15560 OB09G15570 OB09G15610 OB09G15640 OB09G15670 OB09G15720 OB09G15730 OB09G15740 OB09G15760 OB09G15800 OB09G15850 OB09G15900 OB09G15960
OB09G16010 OB09G16020 OB09G16090 OB09G16100 OB09G16220 OB09G16280 OB09G16350 OB09G16380 OB09G16410 OB09G16570 OB09G16590 OB09G16670 OB09G16710 OB09G16740 OB09G16750 OB09G16900 OB09G16990 OB09G17060 OB09G17090 OB09G17200 OB09G17220 OB09G17240 OB09G17290 OB09G17310 OB09G17370
OB09G17380 OB09G17420 OB09G17430 OB09G17440 OB09G17560 OB09G17580 OB09G17600 OB09G17640 OB09G17680 OB09G17700 OB09G17790 OB09G17810 OB09G17920 OB09G17960 OB09G18030 OB09G18070 OB09G18130 OB09G18140 OB09G18150 OB09G18190 OB09G18250 OB09G18290 OB09G18320 OB09G18330 OB09G18380
OB09G18390 OB09G18450 OB09G18510 OB09G18520 OB09G18530 OB09G18620 OB09G18630 OB09G18640 OB09G18680 OB09G18740 OB09G18760 OB09G18800 OB09G18860 OB09G18900 OB09G18920 OB09G18940 OB09G18970 OB09G18980 OB09G19050 OB09G19080 OB09G19130 OB09G19210 OB09G19240 OB09G19400 OB09G19410
OB09G19440 OB09G19690 OB09G19810 OB09G19830 OB09G19860 OB09G19990 OB09G20000 OB09G20060 OB09G20090 OB09G20330 OB09G20380 OB09G20400 OB09G20410 OB09G20440 OB09G20540 OB09G20570 OB09G20670 OB09G20680 OB09G20690 OB09G20710 OB09G20720 OB09G20770 OB09G20850 OB09G20860 OB09G21020
OB09G21040 OB09G21090 OB09G21220 OB09G21340 OB09G21360 OB09G21600 OB09G21620 OB09G21680 OB09G21690 OB09G21770 OB09G21780 OB09G21810 OB09G21830 OB09G21870 OB09G21930 OB09G21960 OB09G21990 OB09G22050 OB09G22080 OB09G22090 OB09G22100 OB09G22130 OB09G22160 OB09G22190 OB09G22240
OB09G22280 OB09G22290 OB09G22340 OB09G22350 OB09G22380 OB09G22420 OB09G22440 OB09G22450 OB09G22700 OB09G22710 OB09G22900 OB09G23000 OB09G23070 OB09G23120 OB09G23150 OB09G23160 OB09G23180 OB09G23190 OB09G23200 OB09G23430 OB09G23480 OB09G23510 OB09G23560 OB09G23610 OB09G23620
OB09G23710 OB09G23820 OB09G23840 OB09G23870 OB09G23910 OB09G24000 OB09G24060 OB09G24070 OB09G24090 OB09G24110 OB09G24120 OB09G24130 OB09G24170 OB09G24190 OB09G24310 OB09G24330 OB09G24420 OB09G24430 OB09G24450 OB09G24530 OB09G24560 OB09G24570 OB09G24620 OB09G24630 OB09G24700
OB09G24710 OB09G24740 OB09G24780 OB09G24810 OB09G24820 OB09G24850 OB09G25120 OB09G25130 OB09G25230 OB09G25240 OB09G25250 OB09G25340 OB09G25380 OB09G25410 OB09G25430 OB09G25500 OB09G25510 OB09G25530 OB09G25600 OB09G25670 OB09G25710 OB09G25830 OB09G25840 OB09G25910 OB09G25940
OB09G25960 OB09G26010 OB09G26070 OB09G26080 OB09G26110 OB09G26120 OB09G26140 OB09G26290 OB09G26300 OB09G26310 OB09G26350 OB09G26390 OB09G26570 OB09G26680 OB09G26710 OB09G26720 OB09G26790 OB09G26900 OB09G26920 OB09G26930 OB09G26990 OB09G27020 OB09G27040 OB09G27050 OB09G27080
OB09G27130 OB09G27140 OB09G27150 OB09G27270 OB10G10020 OB10G10040 OB10G10070 OB10G10100 OB10G10130 OB10G10250 OB10G10270 OB10G10300 OB10G10310 OB10G10320 OB10G10530 OB10G10550 OB10G10650 OB10G10720 OB10G10870 OB10G10880 OB10G10930 OB10G10980 OB10G11030 OB10G11080 OB10G11210
OB10G11230 OB10G11250 OB10G11400 OB10G11420 OB10G11450 OB10G11460 OB10G11480 OB10G11490 OB10G11560 OB10G11580 OB10G11650 OB10G11660 OB10G11750 OB10G11790 OB10G11820 OB10G11830 OB10G11850 OB10G11860 OB10G11970 OB10G11990 OB10G12040 OB10G12100 OB10G12110 OB10G12130 OB10G12140
OB10G12230 OB10G12290 OB10G12310 OB10G12370 OB10G12450 OB10G12550 OB10G12680 OB10G12700 OB10G12710 OB10G12720 OB10G12780 OB10G12900 OB10G12920 OB10G12970 OB10G13000 OB10G13180 OB10G13290 OB10G13300 OB10G13330 OB10G13390 OB10G13410 OB10G13480 OB10G13530 OB10G13610 OB10G13680
OB10G13730 OB10G13740 OB10G13780 OB10G14050 OB10G14080 OB10G14100 OB10G14200 OB10G14230 OB10G14300 OB10G14340 OB10G14360 OB10G14520 OB10G14570 OB10G14620 OB10G14760 OB10G14800 OB10G14820 OB10G14970 OB10G15150 OB10G15160 OB10G15170 OB10G15230 OB10G15370 OB10G15400 OB10G15430
OB10G15560 OB10G15570 OB10G15670 OB10G15710 OB10G15720 OB10G15790 OB10G15870 OB10G15930 OB10G15950 OB10G15970 OB10G15990 OB10G16040 OB10G16150 OB10G16200 OB10G16230 OB10G16250 OB10G16380 OB10G16430 OB10G16520 OB10G16570 OB10G16660 OB10G16680 OB10G16690 OB10G16770 OB10G16840
OB10G16870 OB10G16880 OB10G16930 OB10G17000 OB10G17010 OB10G17030 OB10G17140 OB10G17170 OB10G17200 OB10G17230 OB10G17270 OB10G17280 OB10G17290 OB10G17320 OB10G17350 OB10G17380 OB10G17420 OB10G17440 OB10G17450 OB10G17480 OB10G17490 OB10G17560 OB10G17620 OB10G17630 OB10G17670
OB10G17680 OB10G17700 OB10G17780 OB10G17880 OB10G17940 OB10G17950 OB10G18000 OB10G18010 OB10G18020 OB10G18040 OB10G18120 OB10G18160 OB10G18170 OB10G18180 OB10G18350 OB10G18380 OB10G18400 OB10G18500 OB10G18550 OB10G18560 OB10G18680 OB10G18700 OB10G18730 OB10G18740 OB10G18780
OB10G18790 OB10G18810 OB10G18870 OB10G18890 OB10G18900 OB10G18950 OB10G19000 OB10G19030 OB10G19060 OB10G19340 OB10G19420 OB10G19510 OB10G19550 OB10G19570 OB10G19580 OB10G19650 OB10G19720 OB10G19730 OB10G19870 OB10G20030 OB10G20050 OB10G20070 OB10G20170 OB10G20180 OB10G20200
OB10G20240 OB10G20300 OB10G20370 OB10G20380 OB10G20450 OB10G20490 OB10G20510 OB10G20530 OB10G20540 OB10G20570 OB10G20650 OB10G20780 OB10G20790 OB10G20810 OB10G20850 OB10G20860 OB10G20940 OB10G20990 OB10G21000 OB10G21010 OB10G21050 OB10G21060 OB10G21140 OB10G21280 OB10G21290
OB10G21310 OB10G21330 OB10G21350 OB10G21370 OB10G21430 OB10G21440 OB10G21450 OB10G21570 OB10G21600 OB10G21710 OB10G21810 OB10G21850 OB10G21900 OB10G21920 OB10G21940 OB10G21970 OB10G22010 OB10G22020 OB10G22040 OB10G22080 OB10G22100 OB10G22110 OB10G22130 OB10G22200 OB10G22250
OB10G22260 OB10G22280 OB10G22310 OB10G22330 OB10G22360 OB10G22430 OB10G22440 OB10G22480 OB10G22500 OB10G22550 OB10G22610 OB10G22620 OB10G22650 OB10G22750 OB10G22830 OB10G22870 OB10G22880 OB10G22890 OB10G22930 OB10G22940 OB10G22950 OB10G23010 OB10G23080 OB10G23120 OB10G23140
OB10G23180 OB10G23230 OB10G23240 OB10G23260 OB10G23290 OB10G23370 OB10G23420 OB10G23430 OB10G23440 OB10G23500 OB10G23550 OB10G23820 OB10G23920 OB10G23930 OB10G23980 OB10G24030 OB10G24050 OB10G24100 OB10G24120 OB10G24130 OB10G24140 OB10G24270 OB10G24320 OB10G24530 OB10G24540
OB10G24590 OB10G24600 OB10G24640 OB10G24790 OB10G24840 OB10G24900 OB10G24930 OB10G24950 OB10G25000 OB10G25040 OB10G25170 OB10G25200 OB10G25250 OB10G25310 OB10G25330 OB10G25370 OB10G25480 OB10G25660 OB10G25700 OB10G25770 OB10G25870 OB10G26000 OB10G26010 OB10G26020 OB10G26030
OB10G26060 OB10G26110 OB10G26150 OB10G26200 OB10G26210 OB10G26340 OB10G26350 OB10G26400 OB10G26410 OB10G26430 OB10G26450 OB10G26460 OB10G26470 OB10G26480 OB10G26500 OB10G26510 OB10G26540 OB10G26570 OB10G26590 OB10G26610 OB10G26650 OB10G26690 OB10G26760 OB10G26800 OB10G26850
OB10G26900 OB10G26920 OB10G27000 OB10G27070 OB11G10050 OB11G10070 OB11G10080 OB11G10170 OB11G10220 OB11G10240 OB11G10280 OB11G10350 OB11G10370 OB11G10380 OB11G10400 OB11G10530 OB11G10560 OB11G10580 OB11G10600 OB11G10650 OB11G10700 OB11G10720 OB11G10730 OB11G10740 OB11G10810
OB11G10840 OB11G10850 OB11G10900 OB11G10970 OB11G11020 OB11G11090 OB11G11120 OB11G11190 OB11G11210 OB11G11260 OB11G11300 OB11G11340 OB11G11380 OB11G11400 OB11G11440 OB11G11490 OB11G11550 OB11G11560 OB11G11570 OB11G11590 OB11G11730 OB11G11780 OB11G11800 OB11G11820 OB11G11840
OB11G11850 OB11G11860 OB11G11870 OB11G11880 OB11G11890 OB11G11980 OB11G12020 OB11G12030 OB11G12040 OB11G12070 OB11G12100 OB11G12190 OB11G12230 OB11G12260 OB11G12270 OB11G12320 OB11G12400 OB11G12430 OB11G12440 OB11G12490 OB11G12500 OB11G12550 OB11G12560 OB11G12580 OB11G12590
OB11G12670 OB11G12750 OB11G12770 OB11G12810 OB11G12820 OB11G12860 OB11G12960 OB11G13180 OB11G13230 OB11G13240 OB11G13300 OB11G13310 OB11G13370 OB11G13420 OB11G13480 OB11G13510 OB11G13520 OB11G13530 OB11G13560 OB11G13610 OB11G13750 OB11G13770 OB11G13800 OB11G13910 OB11G13960
OB11G13980 OB11G14000 OB11G14080 OB11G14180 OB11G14220 OB11G14230 OB11G14440 OB11G14570 OB11G14580 OB11G14640 OB11G14650 OB11G14710 OB11G14720 OB11G14730 OB11G14770 OB11G14780 OB11G14790 OB11G14820 OB11G14830 OB11G14840 OB11G14930 OB11G14940 OB11G14970 OB11G15010 OB11G15040
OB11G15080 OB11G15090 OB11G15100 OB11G15120 OB11G15290 OB11G15320 OB11G15340 OB11G15360 OB11G15380 OB11G15430 OB11G15460 OB11G15500 OB11G15530 OB11G15550 OB11G15670 OB11G15730 OB11G15830 OB11G16060 OB11G16090 OB11G16150 OB11G16200 OB11G16260 OB11G16280 OB11G16310 OB11G16330
OB11G16350 OB11G16420 OB11G16440 OB11G16450 OB11G16540 OB11G16570 OB11G16660 OB11G16670 OB11G16720 OB11G16740 OB11G16770 OB11G16800 OB11G16850 OB11G16860 OB11G16880 OB11G16890 OB11G16900 OB11G16920 OB11G16940 OB11G17140 OB11G17160 OB11G17220 OB11G17230 OB11G17310 OB11G17370
OB11G17390 OB11G17440 OB11G17460 OB11G17490 OB11G17500 OB11G17540 OB11G17590 OB11G17610 OB11G17640 OB11G17660 OB11G17870 OB11G17950 OB11G18010 OB11G18020 OB11G18180 OB11G18210 OB11G18270 OB11G18410 OB11G18430 OB11G18450 OB11G18500 OB11G18600 OB11G18670 OB11G18690 OB11G18730
OB11G18820 OB11G18870 OB11G18890 OB11G18930 OB11G19000 OB11G19160 OB11G19180 OB11G19250 OB11G19360 OB11G19370 OB11G19450 OB11G19540 OB11G19780 OB11G19800 OB11G19810 OB11G19910 OB11G20010 OB11G20020 OB11G20040 OB11G20050 OB11G20140 OB11G20170 OB11G20230 OB11G20270 OB11G20290
OB11G20330 OB11G20480 OB11G20580 OB11G20630 OB11G20680 OB11G20730 OB11G20770 OB11G20800 OB11G20930 OB11G20970 OB11G21060 OB11G21080 OB11G21110 OB11G21120 OB11G21180 OB11G21200 OB11G21220 OB11G21260 OB11G21290 OB11G21300 OB11G21320 OB11G21370 OB11G21420 OB11G21440 OB11G21470
OB11G21550 OB11G21580 OB11G21590 OB11G21660 OB11G21740 OB11G21890 OB11G21910 OB11G21920 OB11G22070 OB11G22190 OB11G22210 OB11G22220 OB11G22280 OB11G22330 OB11G22420 OB11G22500 OB11G22510 OB11G22530 OB11G22540 OB11G22610 OB11G22630 OB11G22670 OB11G22680 OB11G22690 OB11G22710
OB11G22770 OB11G22780 OB11G22800 OB11G22830 OB11G23010 OB11G23040 OB11G23170 OB11G23210 OB11G23310 OB11G23350 OB11G23390 OB11G23500 OB11G23510 OB11G23550 OB11G23560 OB11G23570 OB11G23580 OB11G23600 OB11G23670 OB11G23680 OB11G23690 OB11G23730 OB11G23750 OB11G23800 OB11G23890
OB11G23990 OB11G24210 OB11G24250 OB11G24340 OB11G24420 OB11G24460 OB11G24480 OB11G24490 OB11G24540 OB11G24570 OB11G24600 OB11G24650 OB11G24680 OB11G24780 OB11G24800 OB11G24820 OB11G24880 OB11G24890 OB11G24930 OB11G24940 OB11G24950 OB11G25040 OB11G25100 OB11G25140 OB11G25300
OB11G25350 OB11G25380 OB11G25520 OB11G25560 OB11G25570 OB11G25670 OB11G25850 OB11G25910 OB11G25980 OB11G26040 OB11G26050 OB11G26060 OB11G26070 OB11G26130 OB11G26190 OB11G26300 OB11G26360 OB11G26530 OB11G26680 OB11G26730 OB11G26760 OB11G26800 OB11G26810 OB11G26980 OB11G27050
OB11G27230 OB11G27320 OB11G27360 OB11G27460 OB11G27470 OB11G27660 OB11G27670 OB11G27770 OB11G27800 OB11G27820 OB11G27850 OB11G27930 OB11G27960 OB11G28010 OB11G28020 OB11G28060 OB11G28080 OB11G28180 OB11G28200 OB11G28210 OB11G28240 OB12G10040 OB12G10060 OB12G10110 OB12G10120
OB12G10130 OB12G10170 OB12G10210 OB12G10260 OB12G10270 OB12G10300 OB12G10310 OB12G10430 OB12G10440 OB12G10450 OB12G10540 OB12G10600 OB12G10640 OB12G10660 OB12G10680 OB12G10720 OB12G10730 OB12G10750 OB12G10780 OB12G10810 OB12G10850 OB12G10950 OB12G10960 OB12G11010 OB12G11090
OB12G11150 OB12G11180 OB12G11200 OB12G11220 OB12G11260 OB12G11290 OB12G11440 OB12G11450 OB12G11590 OB12G11690 OB12G11730 OB12G11740 OB12G11780 OB12G11790 OB12G11800 OB12G11820 OB12G11900 OB12G11910 OB12G12080 OB12G12120 OB12G12140 OB12G12160 OB12G12180 OB12G12210 OB12G12220
OB12G12260 OB12G12270 OB12G12310 OB12G12340 OB12G12350 OB12G12520 OB12G12530 OB12G12550 OB12G12560 OB12G12600 OB12G12650 OB12G12700 OB12G12800 OB12G12820 OB12G12840 OB12G12950 OB12G13040 OB12G13050 OB12G13060 OB12G13070 OB12G13360 OB12G13380 OB12G13400 OB12G13420 OB12G13470
OB12G13490 OB12G13530 OB12G13640 OB12G13650 OB12G13680 OB12G13690 OB12G13810 OB12G13860 OB12G13880 OB12G13990 OB12G14000 OB12G14010 OB12G14150 OB12G14170 OB12G14190 OB12G14200 OB12G14230 OB12G14260 OB12G14320 OB12G14340 OB12G14380 OB12G14430 OB12G14440 OB12G14470 OB12G14480
OB12G14530 OB12G14560 OB12G14640 OB12G14730 OB12G14770 OB12G14780 OB12G14810 OB12G14820 OB12G14830 OB12G14920 OB12G14970 OB12G14990 OB12G15020 OB12G15030 OB12G15060 OB12G15100 OB12G15120 OB12G15360 OB12G15430 OB12G15460 OB12G15490 OB12G15540 OB12G15600 OB12G15650 OB12G15660
OB12G15820 OB12G15840 OB12G15900 OB12G15940 OB12G15950 OB12G16010 OB12G16200 OB12G16220 OB12G16260 OB12G16280 OB12G16320 OB12G16390 OB12G16410 OB12G16440 OB12G16450 OB12G16490 OB12G16500 OB12G16600 OB12G16610 OB12G16630 OB12G16680 OB12G16710 OB12G16810 OB12G16820 OB12G16840
OB12G16900 OB12G16930 OB12G17050 OB12G17060 OB12G17100 OB12G17110 OB12G17190 OB12G17290 OB12G17320 OB12G17370 OB12G17400 OB12G17480 OB12G17600 OB12G17640 OB12G17740 OB12G17780 OB12G17830 OB12G17860 OB12G17960 OB12G17970 OB12G18010 OB12G18160 OB12G18180 OB12G18220 OB12G18290
OB12G18320 OB12G18340 OB12G18410 OB12G18440 OB12G18470 OB12G18490 OB12G18500 OB12G18520 OB12G18600 OB12G18660 OB12G18670 OB12G18680 OB12G18750 OB12G18780 OB12G18790 OB12G18820 OB12G18840 OB12G18970 OB12G18980 OB12G19000 OB12G19030 OB12G19130 OB12G19170 OB12G19180 OB12G19200
OB12G19240 OB12G19250 OB12G19340 OB12G19350 OB12G19400 OB12G19450 OB12G19490 OB12G19500 OB12G19580 OB12G19610 OB12G19700 OB12G19730 OB12G19790 OB12G20080 OB12G20170 OB12G20180 OB12G20200 OB12G20230 OB12G20260 OB12G20270 OB12G20320 OB12G20340 OB12G20370 OB12G20390 OB12G20480
OB12G20500 OB12G20530 OB12G20540 OB12G20640 OB12G20700 OB12G20710 OB12G20730 OB12G20810 OB12G20820 OB12G20840 OB12G20860 OB12G20880 OB12G20930 OB12G20940 OB12G21100 OB12G21110 OB12G21150 OB12G21160 OB12G21200 OB12G21220 OB12G21300 OB12G21320 OB12G21460 OB12G21510 OB12G21550
OB12G21560 OB12G21600 OB12G21710 OB12G21860 OB12G21870 OB12G21950 OB12G22050 OB12G22060 OB12G22110 OB12G22120 OB12G22140 OB12G22160 OB12G22170 OB12G22210 OB12G22300 OB12G22310 OB12G22330 OB12G22340 OB12G22380 OB12G22390 OB12G22400 OB12G22420 OB12G22470 OB12G22710 OB12G22760
OB12G22800 OB12G22900 OB12G22970 OB12G23030 OB12G23050 OB12G23130 OB12G23140 OB12G23160 OB12G23290 OB12G23320 OB12G23330 OB12G23340 OB12G23390 OB12G23460 OB12G23530 OB12G23560 OB12G23590 OB12G23620 OB12G23650 OB12G23730 OB12G23750 OB12G23870 OB12G23950 OB12G23960 OB12G24020
OB12G24070 OB12G24110 OB12G24120 OB12G24130 OB12G24140 OB12G24220 OB12G24230 OB12G24300 OB12G24340 OB12G24350 OB12G24360 OB12G24370 OB12G24380 OB12G24390 OB12G24440 OB12G24450 OB12G24460 OB12G24490 OB12G24530 OB12G24540 OB12G24550 OB12G24570 OB12G24640 OB12G24700 OB12G24740
OB12G24780 OB12G24790 OB12G24800 OB12G24970 OB12G25000 OB12G25010 OB12G25050 OB12G25160 OB12G25270 OB12G25280 OB12G25330 OB12G25350 OB12G25360 OB12G25460 OB12G25520 OB12G25570 OB12G25610 OB12G25620 OB12G25650 OB12G25680 OB12G25710 OB12G25720 OB12G25760 OB12G25780 OB12G25790
OB12G25820 OB12G25910 OB12G25920 OB12G25980 OB12G26000 OB12G26060 OB12G26070 OB12G26100 OB12G26130 OB12G26140 OB12G26210 OB12G26290 OB12G26360 OB12G26390 OB12G26410 OB12G26470 OB12G26480 OB12G26500 OB12G26560 OB12G26570 OB12G26600 OB12G26610 OB12G26620 OB12G26680 OB12G26690
OB12G26730 OB12G26770 OB12G26800 OB12G26820 OB12G26920 OB12G26930 OB12G27000 OB12G27030 OB12G27050 OB12G27080 OB12G27090

Regulon: OB02G10980 targets
